Folate biosynthesis in Flaviflexus salsibiostraticola KCTC 33148

Genome GCF_003952265.1 (Actinomycetota); 7 of 9 orthologous groups present.

- FolE, GTP cyclohydrolase I (COG0302; EC 3.5.4.16): EJO69_RS06715 (WP_126040434.1, 188 aa)
  GTP + H2O = 7,8-dihydroneopterin 3'-triphosphate + formate + H(+)
- NIF3, GTP cyclohydrolase II (COG0327; EC 3.5.4.16): EJO69_RS01065 (WP_126038062.1, 262 aa)
  GTP + H2O = 7,8-dihydroneopterin 3'-triphosphate + formate + H(+)
- FolB, Dihydroneopterin aldolase (COG1539; EC 4.1.2.25): EJO69_RS06705 (WP_126040432.1, 284 aa)
  7,8-dihydroneopterin = 6-hydroxymethyl-7,8-dihydropterin + glycolaldehyde
- FolK, 7,8-dihydro-6-hydroxymethylpterin-pyrophosphokinase (COG0801; EC 2.7.6.3): EJO69_RS06705 (WP_126040432.1, 284 aa)
  6-hydroxymethyl-7,8-dihydropterin + ATP = (7,8-dihydropterin-6-yl)methyl diphosphate + AMP + H(+)
- FolP, Dihydropteroate synthase (COG0294; EC 2.5.1.15): EJO69_RS06710 (WP_245993522.1, 256 aa)
  (7,8-dihydropterin-6-yl)methyl diphosphate + 4-aminobenzoate = 7,8-dihydropteroate + diphosphate
- FolC, Folylpolyglutamate synthase/Dihydrofolate synthase (COG0285; EC 6.3.2.12;EC 6.3.2.17): EJO69_RS04275 (WP_126039633.1, 372 aa), EJO69_RS05035 (WP_245993785.1, 527 aa)
  7,8-dihydropteroate + L-glutamate + ATP = 7,8-dihydrofolate + ADP + phosphate + H(+); (6S)-5,6,7,8-tetrahydrofolyl-(gamma-L-Glu)(n) + L-glutamate + ATP = (6S)-5,6,7,8-tetrahydrofolyl-(gamma-L-Glu)(n+1) + ADP + phosphate + H(+)
- FolA, Dihydrofolate reductase (COG0262; EC 1.5.1.3): EJO69_RS05375 (WP_126039997.1, 173 aa), EJO69_RS05710 (WP_126040090.1, 179 aa), EJO69_RS09960 (WP_126041452.1, 213 aa), EJO69_RS11015 (WP_126041796.1, 196 aa)
  (6S)-5,6,7,8-tetrahydrofolate + NADP(+) = 7,8-dihydrofolate + NADPH + H(+)
Not found in this genome: FolE2 (COG1469), PhoA (COG1785)
